Chorismate biosynthesis in Effusibacillus lacus

Class: Metabolic intermediate biosynthesis. Proteins placed by automatic annotation (unreviewed entries).

Sub-pathway: chorismate from D-erythrose 4-phosphate and phosphoenolpyruvate
Step 2 of 7: 3-dehydroquinate synthase (EC 4.2.3.4). Genes: aroB (EFBL_1363, A0A292YIJ7)
  7-phospho-2-dehydro-3-deoxy-D-arabino-heptonate = 3-dehydroquinate + phosphate [RHEA:21968]
Step 3 of 7: 3-dehydroquinate dehydratase (EC 4.2.1.10). Genes: aroQ (EFBL_2538, A0A292YNY4)
  3-dehydroquinate = 3-dehydroshikimate + H2O [RHEA:21096]
Step 4 of 7: shikimate dehydrogenase (NADP(+)) (EC 1.1.1.25). Genes: aroE (EFBL_0847, A0A292YK00)
  shikimate + NADP(+) = 3-dehydroshikimate + NADPH + H(+) [RHEA:17737]
Step 5 of 7: shikimate kinase (EC 2.7.1.71). Genes: aroK (EFBL_2511, A0A292YPN4)
  shikimate + ATP = 3-phosphoshikimate + ADP + H(+) [RHEA:13121]
Step 6 of 7: 3-phosphoshikimate 1-carboxyvinyltransferase (EC 2.5.1.19). Genes: aroA (EFBL_1371, A0A292YKP6)
  3-phosphoshikimate + phosphoenolpyruvate = 5-O-(1-carboxyvinyl)-3-phosphoshikimate + phosphate [RHEA:21256]
Step 7 of 7: chorismate synthase (EC 4.2.3.5). Genes: aroC (EFBL_1362, A0A292YGM9)
  5-O-(1-carboxyvinyl)-3-phosphoshikimate = chorismate + phosphate [RHEA:21020]
